# Pentose phosphate pathway - Bradyrhizobium betae
KEGG pathway bbet00030
Organism: Bradyrhizobium betae (Prokaryotes > Bacteria > Alphaproteobacteria > Bradyrhizobium)
Projected from a reference pathway through KEGG orthologs, so not all of it need apply to this organism.
Class: Metabolism > Carbohydrate metabolism

[Pentose phosphate pathway (Pentose phosphate cycle) (module M00004, complete in this genome)]
1. beta-D-Glucose 6-phosphate => D-Glucono-1,5-lactone 6-phosphate. beta-D-Glucose 6-phosphate + NADP+ <=> D-Glucono-1,5-lactone 6-phosphate + NADPH + H+ (R02736, EC 1.1.1.363, 1.1.1.49). Catalysed by glucose-6-phosphate 1-dehydrogenase: F8237_22945. Alternatively: beta-D-Glucose 6-phosphate + NAD+ <=> D-Glucono-1,5-lactone 6-phosphate + NADH + H+ (R10907, EC 1.1.1.363). Catalysed by glucose-6-phosphate 1-dehydrogenase: F8237_22945.
2. D-Glucono-1,5-lactone 6-phosphate => 6-Phospho-D-gluconate. D-Glucono-1,5-lactone 6-phosphate + H2O <=> 6-Phospho-D-gluconate (R02035, EC 3.1.1.31). Catalysed by 6-phosphogluconolactonase: pgl (F8237_22940); 6-phosphogluconolactonase: F8237_16735.
3. 6-Phospho-D-gluconate => D-Ribulose 5-phosphate. 6-Phospho-D-gluconate + NADP+ <=> D-Ribulose 5-phosphate + CO2 + NADPH + H+ (R01528, EC 1.1.1.44). Catalysed by 6-phosphogluconate dehydrogenase: gnd (F8237_22950). Alternatively: 6-Phospho-D-gluconate + NAD+ <=> D-Ribulose 5-phosphate + CO2 + NADH + H+ (R10221, EC 1.1.1.343). Catalysed by 6-phosphogluconate dehydrogenase: gnd.
4. D-Ribulose 5-phosphate <=> D-Xylulose 5-phosphate (R01529, EC 5.1.3.1). Catalysed by ribulose-phosphate 3-epimerase: F8237_06890, F8237_27880.
5. From the product of step 3: D-Ribulose 5-phosphate <=> D-Ribose 5-phosphate. D-Ribose 5-phosphate <=> D-Ribulose 5-phosphate (R01056, EC 5.3.1.6). Catalysed by ribose 5-phosphate isomerase A: rpiA (F8237_03505); ribose 5-phosphate isomerase B: rpiB (F8237_01320).
6. D-Ribose 5-phosphate + D-Xylulose 5-phosphate <=> Sedoheptulose 7-phosphate + D-Glyceraldehyde 3-phosphate. Sedoheptulose 7-phosphate + D-Glyceraldehyde 3-phosphate <=> D-Ribose 5-phosphate + D-Xylulose 5-phosphate (R01641, EC 2.2.1.1). Catalysed by transketolase: tkt (F8237_06915), tkt (F8237_20390), F8237_26280, F8237_26285.
7. Sedoheptulose 7-phosphate + D-Glyceraldehyde 3-phosphate <=> D-Erythrose 4-phosphate + D-Fructose 6-phosphate (R08575, EC 2.2.1.2). Catalysed by transaldolase / glucose-6-phosphate isomerase: F8237_22955.
8. D-Erythrose 4-phosphate + D-Xylulose 5-phosphate <=> D-Fructose 6-phosphate + D-Glyceraldehyde 3-phosphate. D-Fructose 6-phosphate + D-Glyceraldehyde 3-phosphate <=> D-Erythrose 4-phosphate + D-Xylulose 5-phosphate (R01067, EC 2.2.1.1). Catalysed by transketolase: tkt, F8237_26280, F8237_26285.
9. D-Fructose 6-phosphate <=> alpha-D-Glucose 6-phosphate. alpha-D-Glucose 6-phosphate <=> D-Fructose 6-phosphate (R13199, EC 5.3.1.9). Catalysed by transaldolase / glucose-6-phosphate isomerase: F8237_22955.
10. alpha-D-Glucose 6-phosphate <=> beta-D-Glucose 6-phosphate (R02739, EC 5.3.1.9). Catalysed by transaldolase / glucose-6-phosphate isomerase: F8237_22955.

[Formaldehyde assimilation, ribulose monophosphate pathway (module M00345, partly present)]
1. D-Ribulose 5-phosphate + Formaldehyde <=> D-arabino-Hex-3-ulose 6-phosphate. Reaction R05338. No gene is listed for this step.
2. D-arabino-Hex-3-ulose 6-phosphate <=> D-Fructose 6-phosphate. Reaction R05339. No gene is listed for this step.
3. D-Fructose 6-phosphate => D-Fructose 1,6-bisphosphate. ATP + D-Fructose 6-phosphate <=> ADP + D-Fructose 1,6-bisphosphate (R00756, EC 2.7.1.11). Catalysed by ATP-dependent phosphofructokinase / diphosphate-dependent phosphofructokinase: F8237_05790.
4. D-Fructose 1,6-bisphosphate <=> D-Glyceraldehyde 3-phosphate. D-Fructose 1,6-bisphosphate <=> Glycerone phosphate + D-Glyceraldehyde 3-phosphate (R01068, EC 4.1.2.13). Catalysed by fructose-bisphosphate aldolase, class I: F8237_20365; fructose-bisphosphate aldolase, class II: F8237_06910, F8237_20375.

[Further reactions]
- 2-Dehydro-3-deoxy-6-phospho-D-gluconate <=> D-Glyceraldehyde 3-phosphate + Pyruvate (R05605, EC 4.1.2.14). Catalysed by 2-dehydro-3-deoxyphosphogluconate aldolase / (4S)-4-hydroxy-2-oxoglutarate aldolase: eda (F8237_02205).
- D-Ribose 5-phosphate <=> 5-Phospho-alpha-D-ribose 1-diphosphate. ATP + D-Ribose 5-phosphate <=> AMP + 5-Phospho-alpha-D-ribose 1-diphosphate (R01049, EC 2.7.6.1). Catalysed by ribose-phosphate pyrophosphokinase: prs (F8237_04495), F8237_09925.
- 2-Dehydro-3-deoxy-D-gluconate => 2-Dehydro-3-deoxy-6-phospho-D-gluconate. ATP + 2-Dehydro-3-deoxy-D-gluconate <=> ADP + 2-Dehydro-3-deoxy-6-phospho-D-gluconate (R01541, EC 2.7.1.45). Catalysed by 2-dehydro-3-deoxygluconokinase: F8237_02210.
- D-Xylulose 5-phosphate => D-Glyceraldehyde 3-phosphate. D-Xylulose 5-phosphate + Orthophosphate <=> Acetyl phosphate + D-Glyceraldehyde 3-phosphate + H2O (R01621, EC 4.1.2.9). Catalysed by xylulose-5-phosphate/fructose-6-phosphate phosphoketolase: F8237_07290.
- D-Fructose 6-phosphate <=> D-Fructose 1,6-bisphosphate. Diphosphate + D-Fructose 6-phosphate <=> Orthophosphate + D-Fructose 1,6-bisphosphate (R00764, EC 2.7.1.90). Catalysed by ATP-dependent phosphofructokinase / diphosphate-dependent phosphofructokinase: F8237_05790.
- D-Fructose 1,6-bisphosphate => D-Fructose 6-phosphate. D-Fructose 1,6-bisphosphate + H2O <=> D-Fructose 6-phosphate + Orthophosphate (R00762, EC 3.1.3.11). Catalysed by fructose-1,6-bisphosphatase I: F8237_06925; fructose-1,6-bisphosphatase II / sedoheptulose-1,7-bisphosphatase: glpX (F8237_34220).
- alpha-D-Glucose 6-phosphate <=> beta-D-Fructose 6-phosphate (R02740, EC 5.3.1.9). Catalysed by transaldolase / glucose-6-phosphate isomerase: F8237_22955.
- D-Gluconic acid => 6-Phospho-D-gluconate. ATP + D-Gluconic acid <=> ADP + 6-Phospho-D-gluconate (R01737, EC 2.7.1.12). Catalysed by gluconokinase: F8237_22935.
- D-Glycerate => 2-Phospho-D-glycerate. D-Glycerate + ATP <=> 2-Phospho-D-glycerate + ADP (R08572, EC 2.7.1.165). Catalysed by glycerate 2-kinase: F8237_19705.
- D-Glucono-1,5-lactone => D-Gluconic acid. D-Glucono-1,5-lactone + H2O <=> D-Gluconic acid (R01519, EC 3.1.1.17). Catalysed by gluconolactonase: F8237_05900, F8237_05940, F8237_23185, F8237_24535.
- D-Ribose <=> D-Ribose 5-phosphate. ATP + D-Ribose <=> ADP + D-Ribose 5-phosphate (R01051, EC 2.7.1.15). Catalysed by ribokinase: rbsK (F8237_05845).
- alpha-D-Ribose 1-phosphate <=> D-Ribose 5-phosphate (R01057, EC 5.4.2.2). Catalysed by phosphoglucomutase: F8237_07975; phosphomannomutase / phosphoglucomutase: F8237_12595.
- beta-D-Glucose <=> D-Glucono-1,5-lactone. beta-D-Glucose + NAD+ <=> D-Glucono-1,5-lactone + NADH + H+ (R01520, EC 1.1.1.47). Catalysed by glucose 1-dehydrogenase: F8237_20565, F8237_22685.
- beta-D-Glucose <=> D-Glucono-1,5-lactone. beta-D-Glucose + NADP+ <=> D-Glucono-1,5-lactone + NADPH + H+ (R01521, EC 1.1.1.47). Catalysed by glucose 1-dehydrogenase: F8237_20565, F8237_22685.
- Deoxyribose <=> 2-Deoxy-D-ribose 5-phosphate. 2-Deoxy-D-ribose 5-phosphate + ADP <=> Deoxyribose + ATP (R02750, EC 2.7.1.15). Catalysed by ribokinase: rbsK.
- D-Ribose 1,5-bisphosphate => 5-Phospho-alpha-D-ribose 1-diphosphate. D-Ribose 1,5-bisphosphate + ATP <=> 5-Phospho-alpha-D-ribose 1-diphosphate + ADP (R06836, EC 2.7.4.23). Catalysed by ribose 1,5-bisphosphokinase: phnN (F8237_12170).

[Modules complete in this genome]
- Pentose phosphate pathway (Pentose phosphate cycle) (M00004)
- PRPP biosynthesis, ribose-5P => PRPP (M00005)
- Pentose phosphate pathway, oxidative phase, glucose-6P => ribulose-5P (M00006)
- Pentose phosphate pathway, non-oxidative phase, fructose-6P => ribose-5P (M00007)
